One subsystem of Path2Models BMID000000142002, a genome-scale metabolic model of Staphylococcus carnosus (strain TM300): 6 reactions and 8 genes.
The model assigns no subsystems; reactions are grouped by the KEGG pathway of their KEGG reaction, so a group may be only a fragment of its pathway. Arrows are two-way because the pipeline did not curate directions.

reaction | equation | compartment | EC | gene rule | PMID
R07765 | H(+) + NADH(2-) + (2E)-Octadecenoyl-[acp] <=> Octadecanoyl-[acyl-carrier protein] + NAD(+) | intracellular | 1.3.1.93 | Sca_0612 | -
R07764 | H2O + (2E)-Octadecenoyl-[acp] <=> 3-Hydroxyoctadecanoyl-[acp] | intracellular | 4.2.1.134 | Sca_1602 | -
R07763 | H(+) + 3-Oxostearoyl-[acp] + NADPH <=> 3-Hydroxyoctadecanoyl-[acp] + NADP(+) | intracellular | 1.1.1.100 | Sca_0854 or Sca_0921 or Sca_2279 or Sca_2287 | -
R07759 | H(+) + 3-oxooctadecanoyl-CoA(4-) + NADPH <=> 3-hydroxyoctadecanoyl-CoA(4-) + NADP(+) | intracellular | 1.1.1.-, 1.1.1.211, 1.1.1.330 | Sca_0854 or Sca_0921 or Sca_2279 or Sca_2287 | -
R07762 | CO(2) + 3-Oxostearoyl-[acp] + holo-[acyl-carrier protein] <=> carboxyacetyl-[acyl-carrier protein] + palmitoyl-[acyl-carrier protein] | intracellular | 2.3.1.179, 2.3.1.199, 2.3.1.41 | Sca_0585 | -
Palmitoyl-CoA hydrolase | H2O + palmitoyl-CoA <=> H(+) + palmitate + CoA | intracellular | 3.1.2.2, 3.1.2.22 | Sca_2407 | -

Subsystem: Biosynthesis of unsaturated fatty acids